# Cell cycle organisation > organelle division > mitochondrion and peroxisome division > peroxisomal fission factor (PEX11)

Organism: Utricularia gibba
Source: MapMan bin assignment (PLAZA 5.0)

Genes assigned to this bin (4):
unitig_0.g2765, unitig_52.g16823, unitig_748.g7110, unitig_749.g13843

Identifier: 13.6.2.5
Parent bin: Cell cycle organisation > organelle division > mitochondrion and peroxisome division
